Pathway: Naphthalene degradation - Polaromonas sp. JS666
KEGG pathway pol00626
Organism: Polaromonas sp. JS666 (Prokaryotes > Bacteria > Betaproteobacteria > Polaromonas)
Derived from the reference map by orthology, which does not show that the pathway is active here.
Class: Metabolism > Xenobiotics biodegradation and metabolism

## Salicylate degradation, salicylate => gentisate (module M00638, complete in this genome)
Step 1: Salicylate => 2,5-Dihydroxybenzoate. Salicylate + NADH + Oxygen + H+ <=> 2,5-Dihydroxybenzoate + NAD+ + H2O (R07709, EC 1.14.13.172). Catalysed by naphthalene 1,2-dioxygenase ferredoxin component: Bpro_0985; naphthalene 1,2-dioxygenase ferredoxin reductase component: Bpro_0980; salicylate 5-hydroxylase large subunit: Bpro_0983; salicylate 5-hydroxylase small subunit: Bpro_0984. Alternatively: Salicylate + NADPH + Oxygen + H+ <=> 2,5-Dihydroxybenzoate + NADP+ + H2O (R07710, EC 1.14.13.172). Catalysed by naphthalene 1,2-dioxygenase ferredoxin component: Bpro_0985; naphthalene 1,2-dioxygenase ferredoxin reductase component: Bpro_0980; salicylate 5-hydroxylase large subunit: Bpro_0983; salicylate 5-hydroxylase small subunit: Bpro_0984.

## Further reactions
- Naphthalene => cis-1,2-Dihydronaphthalene-1,2-diol. Naphthalene + Oxygen + NADH + H+ <=> cis-1,2-Dihydronaphthalene-1,2-diol + NAD+ (R02968, EC 1.14.12.12). Catalysed by naphthalene 1,2-dioxygenase ferredoxin component: Bpro_0985; naphthalene 1,2-dioxygenase ferredoxin reductase component: Bpro_0980.
- 1-Methylnaphthalene => cis-1,2-Dihydroxy-1,2-dihydro-8-methylnaphthalene. 1-Methylnaphthalene + Oxygen + NADH + H+ <=> cis-1,2-Dihydroxy-1,2-dihydro-8-methylnaphthalene + NAD+ (R06909, EC 1.14.12.12). Catalysed by naphthalene 1,2-dioxygenase ferredoxin component: Bpro_0985; naphthalene 1,2-dioxygenase ferredoxin reductase component: Bpro_0980.
- 1-Hydroxymethylnaphthalene => 1-Naphthaldehyde. 1-Hydroxymethylnaphthalene + NAD+ <=> 1-Naphthaldehyde + NADH + H+ (R06917, EC 1.1.1.1). Catalysed by S-(hydroxymethyl)glutathione dehydrogenase / alcohol dehydrogenase: Bpro_3129; alcohol dehydrogenase, propanol-preferring: Bpro_5563, Bpro_1201.
- (2-Naphthyl)methanol => 2-Naphthaldehyde. (2-Naphthyl)methanol + NAD+ <=> 2-Naphthaldehyde + NADH + H+ (R06927, EC 1.1.1.1). Catalysed by S-(hydroxymethyl)glutathione dehydrogenase / alcohol dehydrogenase: Bpro_3129; alcohol dehydrogenase, propanol-preferring: Bpro_5563, Bpro_1201.
- (2-Naphthyl)methanol => cis-1,2-Dihydroxy-1,2-dihydro-7-hydroxymethylnaphthalene. (2-Naphthyl)methanol + Oxygen + NADH + H+ <=> cis-1,2-Dihydroxy-1,2-dihydro-7-hydroxymethylnaphthalene + NAD+ (R06930, EC 1.14.12.12). Catalysed by naphthalene 1,2-dioxygenase ferredoxin component: Bpro_0985; naphthalene 1,2-dioxygenase ferredoxin reductase component: Bpro_0980.
- 2-Methylnaphthalene => cis-1,2-Dihydroxy-1,2-dihydro-7-methylnaphthalene. 2-Methylnaphthalene + Oxygen + NADH + H+ <=> cis-1,2-Dihydroxy-1,2-dihydro-7-methylnaphthalene + NAD+ (R06937, EC 1.14.12.12). Catalysed by naphthalene 1,2-dioxygenase ferredoxin component: Bpro_0985; naphthalene 1,2-dioxygenase ferredoxin reductase component: Bpro_0980.

## Modules complete in this genome
- Salicylate degradation, salicylate => gentisate (M00638)
